Organism: Capsella grandiflora
Source: PlantRegMap
Method: promoter motif matches that lie in conserved elements or pass the FunTFBS conservation filter

Targets with a functional binding site (FunTFBS) (111):
Cagra.0026s0050, Cagra.0084s0052, Cagra.0096s0035, Cagra.0096s0056, Cagra.0167s0009, Cagra.0167s0010, Cagra.0179s0004, Cagra.0248s0086, Cagra.0255s0016, Cagra.0380s0024, Cagra.0434s0031, Cagra.0534s0021, Cagra.0551s0059, Cagra.0578s0017, Cagra.0629s0007, Cagra.0635s0032, Cagra.0666s0012, Cagra.0666s0013, Cagra.0684s0035, Cagra.0736s0024, Cagra.0736s0029, Cagra.0799s0035, Cagra.0799s0086, Cagra.0799s0102, Cagra.0804s0004,
Cagra.0824s0028, Cagra.0844s0040, Cagra.0851s0003, Cagra.1013s0001, Cagra.10221s0015, Cagra.1080s0020, Cagra.1225s0122, Cagra.1268s0013, Cagra.1301s0004, Cagra.1317s0057, Cagra.1361s0067, Cagra.1383s0020, Cagra.1383s0048, Cagra.1443s0007, Cagra.14571s0003, Cagra.1504s0022, Cagra.1504s0068, Cagra.1508s0064, Cagra.1508s0120, Cagra.1517s0047, Cagra.1535s0004, Cagra.1535s0005, Cagra.1549s0005, Cagra.1561s0043, Cagra.1561s0044,
Cagra.1569s0018, Cagra.16217s0001, Cagra.1642s0041, Cagra.1655s0004, Cagra.1664s0001, Cagra.1671s0082, Cagra.1671s0083, Cagra.1671s0405, Cagra.1742s0051, Cagra.1757s0006, Cagra.1822s0006, Cagra.18459s0006, Cagra.1850s0024, Cagra.1912s0010, Cagra.1912s0011, Cagra.1961s0077, Cagra.2098s0073, Cagra.2098s0076, Cagra.2129s0008, Cagra.2197s0016, Cagra.2197s0023, Cagra.2197s0026, Cagra.2236s0045, Cagra.2374s0052, Cagra.2383s0009,
Cagra.2387s0002, Cagra.23907s0015, Cagra.2481s0010, Cagra.2641s0013, Cagra.2692s0031, Cagra.2961s0011, Cagra.2991s0020, Cagra.3126s0020, Cagra.3356s0026, Cagra.3467s0003, Cagra.3954s0024, Cagra.4003s0014, Cagra.4138s0013, Cagra.4237s0002, Cagra.4247s0010, Cagra.4290s0003, Cagra.4290s0019, Cagra.4395s0015, Cagra.4739s0014, Cagra.4849s0016, Cagra.4894s0004, Cagra.4909s0050, Cagra.5118s0027, Cagra.5120s0015, Cagra.5163s0011,
Cagra.5249s0030, Cagra.5323s0004, Cagra.5323s0005, Cagra.5641s0006, Cagra.6197s0020, Cagra.6777s0019, Cagra.7042s0002, Cagra.7094s0011, Cagra.7458s0011, Cagra.8551s0004, Cagra.9217s0027

Targets with a motif in a conserved element (526):
Cagra.0381s0004, Cagra.7094s0022, Cagra.0736s0011, Cagra.8346s0003, Cagra.1707s0005, Cagra.0712s0019, Cagra.10510s0011, Cagra.5414s0036, Cagra.3807s0054, Cagra.0664s0022, Cagra.0629s0024, Cagra.0352s0034, Cagra.11598s0007, Cagra.0666s0010, Cagra.1629s0063, Cagra.0056s0004, Cagra.2129s0011, Cagra.1671s0217, Cagra.1838s0029, Cagra.0664s0071, Cagra.1995s0008, Cagra.2418s0018, Cagra.0736s0008, Cagra.2692s0024, Cagra.1671s0310,
Cagra.3517s0004, Cagra.0248s0015, Cagra.5650s0004, Cagra.0147s0010, Cagra.1681s0012, Cagra.6160s0022, Cagra.0056s0003, Cagra.1383s0019, Cagra.3418s0004, Cagra.0568s0003, Cagra.11254s0004, Cagra.1757s0009, Cagra.3598s0011, Cagra.1336s0010, Cagra.2240s0023, Cagra.1637s0011, Cagra.2145s0001, Cagra.1671s0211, Cagra.4354s0006, Cagra.13768s0004, Cagra.2515s0022, Cagra.2495s0029, Cagra.1535s0014, Cagra.2374s0067, Cagra.0430s0018,
Cagra.2346s0018, Cagra.3706s0023, Cagra.4195s0005, Cagra.2179s0036, Cagra.0666s0030, Cagra.1131s0002, Cagra.2897s0005, Cagra.0167s0012, Cagra.1671s0278, Cagra.1080s0010, Cagra.15158s0002, Cagra.6943s0013, Cagra.5070s0022, Cagra.1378s0010, Cagra.1036s0023, Cagra.3706s0053, Cagra.14503s0007, Cagra.10221s0024, Cagra.0050s0030, Cagra.0255s0024, Cagra.0812s0030, Cagra.0380s0009, Cagra.2519s0018, Cagra.1671s0025, Cagra.0925s0016,
Cagra.0605s0006, Cagra.0342s0043, Cagra.0068s0011, Cagra.0629s0014, Cagra.5249s0004, Cagra.2961s0034, Cagra.1561s0004, Cagra.2519s0021, Cagra.0005s0004, Cagra.0268s0018, Cagra.6677s0007, Cagra.1062s0023, Cagra.0007s0036, Cagra.1383s0028, Cagra.0380s0050, Cagra.1968s0128, Cagra.0568s0222, Cagra.4243s0019, Cagra.2471s0020, Cagra.1742s0016, Cagra.2692s0008, Cagra.0666s0029, Cagra.0844s0029, Cagra.2848s0051, Cagra.2236s0005,
Cagra.7167s0003, Cagra.1822s0005, Cagra.2692s0037, Cagra.7286s0010, Cagra.0964s0008, Cagra.6321s0007, Cagra.9501s0016, Cagra.1399s0010, Cagra.0876s0015, Cagra.0542s0062, Cagra.1757s0017, Cagra.0338s0017, Cagra.1317s0076, Cagra.20132s0002, Cagra.0909s0030, Cagra.2494s0003, Cagra.0686s0075, Cagra.2564s0017, Cagra.1619s0002, Cagra.3271s0006, Cagra.2564s0018, Cagra.0134s0010, Cagra.2350s0019, Cagra.20893s0009, Cagra.0487s0015,
Cagra.1317s0085, Cagra.0562s0009, Cagra.2848s0087, Cagra.0352s0037, Cagra.3501s0099, Cagra.2235s0034, Cagra.9801s0002, Cagra.0570s0042, Cagra.1629s0073, Cagra.3598s0010, Cagra.1968s0151, Cagra.0434s0042, Cagra.1508s0158, Cagra.4396s0035, Cagra.11017s0002, Cagra.4326s0007, Cagra.7526s0020, Cagra.0568s0078, Cagra.25917s0003, Cagra.16630s0002, Cagra.0684s0027, Cagra.15822s0010, Cagra.2175s0006, Cagra.0147s0025, Cagra.1398s0046,
Cagra.0753s0013, Cagra.0288s0006, Cagra.1838s0046, Cagra.0434s0064, Cagra.5525s0001, Cagra.2306s0018, Cagra.13960s0005, Cagra.1670s0024, Cagra.10221s0002, Cagra.2641s0017, Cagra.1517s0034, Cagra.0068s0010, Cagra.3706s0054, Cagra.1393s0002, Cagra.0389s0001, Cagra.1216s0013, Cagra.0568s0166, Cagra.7974s0002, Cagra.0998s0011, Cagra.1036s0072, Cagra.0448s0020, Cagra.0096s0040, Cagra.3356s0082, Cagra.0483s0065, Cagra.0839s0007,
Cagra.0917s0055, Cagra.0891s0041, Cagra.10726s0007, Cagra.0664s0018, Cagra.1383s0016, Cagra.9017s0005, Cagra.6757s0004, Cagra.1110s0004, Cagra.3501s0122, Cagra.1226s0092, Cagra.0712s0020, Cagra.3517s0017, Cagra.0860s0024, Cagra.0050s0110, Cagra.1004s0009, Cagra.16778s0005, Cagra.1383s0030, Cagra.10427s0001, Cagra.4553s0020, Cagra.1995s0006, Cagra.10427s0038, Cagra.0487s0021, Cagra.3166s0007, Cagra.0096s0062, Cagra.0612s0059,
Cagra.8586s0005, Cagra.1013s0046, Cagra.0551s0003, Cagra.0562s0052, Cagra.2175s0010, Cagra.1744s0014, Cagra.0686s0024, Cagra.20943s0007, Cagra.13424s0003, Cagra.0068s0005, Cagra.2145s0002, Cagra.1194s0050, Cagra.0925s0080, Cagra.4909s0001, Cagra.2204s0006, Cagra.6206s0001, Cagra.1681s0011, Cagra.0922s0006, Cagra.1961s0058, Cagra.0342s0005, Cagra.0701s0022, Cagra.0613s0006, Cagra.1960s0008, Cagra.0664s0026, Cagra.1317s0043,
Cagra.2515s0033, Cagra.5131s0005, Cagra.2418s0011, Cagra.5961s0001, Cagra.0716s0088, Cagra.1225s0083, Cagra.0228s0016, Cagra.1822s0062, Cagra.0568s0004, Cagra.2281s0034, Cagra.2494s0002, Cagra.2364s0001, Cagra.0483s0064, Cagra.6845s0053, Cagra.0542s0031, Cagra.0050s0047, Cagra.4686s0002, Cagra.0380s0030, Cagra.0301s0024, Cagra.4694s0004, Cagra.0202s0047, Cagra.1305s0022, Cagra.0891s0042, Cagra.0288s0009, Cagra.0050s0016,
Cagra.1626s0037, Cagra.0807s0002, Cagra.1681s0051, Cagra.0897s0069, Cagra.2515s0048, Cagra.0114s0056, Cagra.1961s0013, Cagra.1398s0043, Cagra.1062s0001, Cagra.2342s0003, Cagra.12076s0011, Cagra.6133s0034, Cagra.0824s0045, Cagra.0664s0019, Cagra.1262s0003, Cagra.3807s0052, Cagra.3373s0060, Cagra.0434s0063, Cagra.9568s0007, Cagra.0712s0024, Cagra.4909s0032, Cagra.6777s0024, Cagra.4091s0027, Cagra.2171s0014, Cagra.1043s0017,
Cagra.2252s0012, Cagra.0288s0004, Cagra.2961s0009, Cagra.1393s0007, Cagra.2240s0018, Cagra.4396s0054, Cagra.1194s0009, Cagra.1850s0039, Cagra.1968s0092, Cagra.2418s0019, Cagra.7286s0003, Cagra.0133s0057, Cagra.1157s0032, Cagra.1561s0053, Cagra.7393s0005, Cagra.6034s0004, Cagra.5105s0005, Cagra.13768s0014, Cagra.4894s0026, Cagra.11598s0002, Cagra.15822s0009, Cagra.1136s0012, Cagra.3519s0032, Cagra.0952s0001, Cagra.3125s0009,
Cagra.1194s0020, Cagra.2175s0007, Cagra.6624s0026, Cagra.0342s0017, Cagra.4138s0003, Cagra.1317s0042, Cagra.1671s0151, Cagra.0316s0075, Cagra.3691s0001, Cagra.3262s0010, Cagra.0701s0016, Cagra.1777s0002, Cagra.1361s0009, Cagra.0096s0024, Cagra.25917s0006, Cagra.1189s0047, Cagra.0050s0015, Cagra.0824s0036, Cagra.1671s0307, Cagra.2848s0086, Cagra.8415s0002, Cagra.2117s0065, Cagra.0846s0009, Cagra.7354s0008, Cagra.0487s0016,
Cagra.21079s0002, Cagra.4290s0015, Cagra.3501s0013, Cagra.4003s0030, Cagra.0622s0018, Cagra.5588s0003, Cagra.0263s0009, Cagra.2236s0006, Cagra.6845s0045, Cagra.0736s0023, Cagra.3745s0010, Cagra.0824s0057, Cagra.1268s0052, Cagra.1062s0047, Cagra.3418s0008, Cagra.1365s0052, Cagra.0001s0021, Cagra.1681s0005, Cagra.0026s0047, Cagra.3793s0012, Cagra.0922s0010, Cagra.0799s0094, Cagra.6652s0005, Cagra.0917s0086, Cagra.1097s0008,
Cagra.14571s0002, Cagra.3519s0033, Cagra.0551s0060, Cagra.1194s0074, Cagra.0084s0054, Cagra.4170s0002, Cagra.3501s0067, Cagra.4237s0016, Cagra.0690s0029, Cagra.2515s0052, Cagra.0605s0045, Cagra.0134s0016, Cagra.1961s0001, Cagra.2848s0041, Cagra.1194s0033, Cagra.4237s0006, Cagra.4153s0009, Cagra.2848s0052, Cagra.1968s0132, Cagra.0389s0010, Cagra.0084s0027, Cagra.11598s0006, Cagra.13170s0007, Cagra.1671s0105, Cagra.0712s0008,
Cagra.3501s0037, Cagra.14571s0004, Cagra.0906s0015, Cagra.0259s0007, Cagra.1961s0052, Cagra.1211s0017, Cagra.2692s0036, Cagra.2306s0001, Cagra.0645s0015, Cagra.2471s0005, Cagra.2460s0050, Cagra.0779s0012, Cagra.7286s0011, Cagra.3356s0001, Cagra.1365s0051, Cagra.1131s0004, Cagra.3784s0002, Cagra.6594s0011, Cagra.0133s0123, Cagra.1131s0003, Cagra.1642s0067, Cagra.0495s0065, Cagra.4243s0014, Cagra.2151s0007, Cagra.1202s0001,
Cagra.3356s0059, Cagra.2369s0003, Cagra.24049s0001, Cagra.1917s0004, Cagra.6160s0037, Cagra.0086s0016, Cagra.0193s0004, Cagra.0193s0003, Cagra.0255s0037, Cagra.7242s0007, Cagra.5641s0047, Cagra.4497s0014, Cagra.3325s0009, Cagra.1365s0113, Cagra.0086s0033, Cagra.0844s0046, Cagra.2350s0046, Cagra.1671s0024, Cagra.1618s0005, Cagra.0897s0043, Cagra.1968s0123, Cagra.3356s0002, Cagra.0925s0064, Cagra.0562s0001, Cagra.1671s0036,
Cagra.0077s0004, Cagra.0402s0028, Cagra.3356s0029, Cagra.0084s0064, Cagra.0812s0002, Cagra.0534s0016, Cagra.14151s0006, Cagra.3501s0088, Cagra.6652s0003, Cagra.2641s0018, Cagra.3517s0057, Cagra.0483s0071, Cagra.10399s0011, Cagra.0026s0054, Cagra.1695s0025, Cagra.6777s0007, Cagra.2515s0034, Cagra.6133s0021, Cagra.1725s0095, Cagra.4326s0006, Cagra.0050s0119, Cagra.25489s0010, Cagra.25917s0002, Cagra.1393s0003, Cagra.0570s0031,
Cagra.0248s0035, Cagra.0134s0005, Cagra.1136s0013, Cagra.2489s0001, Cagra.6943s0001, Cagra.0534s0013, Cagra.0402s0038, Cagra.0210s0014, Cagra.0860s0023, Cagra.2636s0016, Cagra.2776s0005, Cagra.0701s0025, Cagra.3807s0001, Cagra.1157s0029, Cagra.3527s0042, Cagra.4118s0003, Cagra.0062s0041, Cagra.3706s0022, Cagra.2236s0041, Cagra.1671s0216, Cagra.6396s0003, Cagra.1189s0035, Cagra.2654s0004, Cagra.23907s0012, Cagra.0495s0009,
Cagra.0434s0043, Cagra.0787s0013, Cagra.2337s0004, Cagra.0402s0078, Cagra.1226s0004, Cagra.1952s0026, Cagra.0342s0008, Cagra.1561s0003, Cagra.2662s0010, Cagra.5341s0005, Cagra.0844s0017, Cagra.2098s0024, Cagra.2625s0005, Cagra.0568s0156, Cagra.2516s0016, Cagra.0334s0020, Cagra.0664s0061, Cagra.4006s0020, Cagra.4902s0005, Cagra.4909s0043, Cagra.0301s0063, Cagra.3706s0043, Cagra.0534s0014, Cagra.1393s0001, Cagra.4153s0010,
Cagra.1658s0001, Cagra.23907s0011, Cagra.10840s0013, Cagra.2625s0026, Cagra.1681s0036, Cagra.2197s0034, Cagra.0605s0072, Cagra.1718s0017, Cagra.0117s0013, Cagra.2515s0053, Cagra.0568s0162, Cagra.2310s0001, Cagra.3696s0014, Cagra.2306s0026, Cagra.0288s0007, Cagra.1618s0014, Cagra.0255s0035, Cagra.1671s0279, Cagra.3501s0096, Cagra.0664s0043, Cagra.4894s0016, Cagra.0062s0010, Cagra.0993s0058, Cagra.0712s0005, Cagra.4237s0017,
Cagra.0914s0018

Regulon: Cagra.1961s0079 targets
